Organism: Lolium perenne
Source: MapMan bin assignment (PLAZA 5.0)

Genes assigned to this bin (1):
- V3.Lp_chr3_0G18696

MapMan bin: Secondary metabolism > terpenoids > methylerythritol phosphate (MEP) pathway > 4-diphosphocytidyl-2-C-methyl-D-erythritol kinase
Identifier: 9.1.2.5
Parent bin: Secondary metabolism > terpenoids > methylerythritol phosphate (MEP) pathway
